Organism: Pteropus alecto. Proteins placed by automatic annotation (unreviewed entries).

Sub-pathway: malonyl-CoA from acetyl-CoA
Step 1 of 1: acetyl-CoA carboxylase (EC 6.4.1.2). Genes: PAL_GLEAN10019838 (L5JSN8)
  hydrogencarbonate + acetyl-CoA + ATP = malonyl-CoA + ADP + phosphate + H(+) [RHEA:11308]

Pathway: malonyl-CoA biosynthesis (lipid metabolism) in Pteropus alecto.
